Organism: Gordonia jinghuaiqii. Proteins placed by automatic annotation (unreviewed entries).

Sub-pathway: heme O from protoheme
Step 1 of 1: heme o synthase (EC 2.5.1.141). Genes: ctaB (H1R19_11465, A0A7D7LZH9)
  heme b + (2E,6E)-farnesyl diphosphate + H2O = Fe(II)-heme o + diphosphate [RHEA:28070]

Pathway: heme O biosynthesis (porphyrin-containing compound metabolism) in Gordonia jinghuaiqii.
